Gut microbiome atlas model msp_0335: Streptomycin biosynthesis
Organism: unclassified Alistipes (metagenomic species pangenome msp_0335)
7 reactions.
The model file names no subsystems; reactions are grouped by the subsystem or pathway that their identifiers have in BiGG, VMH, KEGG or MetaCyc, so a group may be only a fragment of its pathway.

reaction | equation | compartment | EC | gene rule | PMID
rxn00216: ATP:D-glucose 6-phosphotransferase | ATP + D-Glucose → ADP + D-glucose-6-phosphate | cytosol | 2.7.1.1, 2.7.1.2 | - | -
rxn00879: myo-Inositol:NAD+ 2-oxidoreductase | NADH + H+ + 2-Inosose → NAD + L-Inositol | cytosol | 1.1.1.18 | - | -
rxn00883: 1D-myo-Inositol 3-phosphate phosphahydrolase | H2O + Inositol 3-phosphate → Phosphate + H+ + L-Inositol | cytosol | 3.1.3.25 | - | -
rxn01675: dTTP:alpha-D-glucose-1-phosphate thymidylyltransferase | Glucose-1-phosphate + TTP ⇌ PPi + dTDPglucose | cytosol | 2.7.7.24, 2.7.7.33 | - | -
rxn01997: dTDPglucose 4,6-hydro-lyase | dTDPglucose → H2O + dTDP-4-oxo-6-deoxy-D-glucose | cytosol | 4.2.1.46 | - | -
rxn02000: dTDP-4-dehydro-6-deoxy-D-glucose 3,5-epimerase | dTDP-4-oxo-6-deoxy-D-glucose ⇌ dTDP-4-oxo-L-rhamnose | cytosol | 5.1.3.13 | - | -
rxn02003: dTDP-6-deoxy-L-mannose:NADP+ 4-oxidoreductase | NADPH + H+ + dTDP-4-oxo-L-rhamnose → NADP + dTDP-rhamnose | cytosol | 1.1.1.133 | - | -